A KEGG organism pathway
Organism: Bradyrhizobium xenonodulans (Prokaryotes > Bacteria > Alphaproteobacteria > Bradyrhizobium)
Projected from a reference pathway through KEGG orthologs, so not all of it need apply to this organism.
Only part of this genome's gene assignments is listed here.

[Reaction sequence 1 (genes listed for only part of it)]
1) Nitrate <=> Nitrite. Nitrite + Acceptor + H2O <=> Nitrate + Reduced acceptor (R00798, EC 1.7.99.-). Catalysed by nitrate reductase (cytochrome): napA (I3J27_31140).
- Alternative to step 1: Nitrate => Nitrite. 2 Ferrocytochrome + Nitrate <=> 2 Ferricytochrome + Nitrite + H2O (R03071, EC 1.9.6.1). Catalysed by nitrate reductase (cytochrome): napA.
2) Nitrite => Nitric oxide. Nitric oxide + H2O + Ferricytochrome c <=> Nitrite + Ferrocytochrome c + H+ (R00783, EC 1.7.2.1). Catalysed by nitrite reductase (NO-forming): nirK (I3J27_31375). Alternatively: Nitric oxide + H2O + Oxidized azurin <=> Nitrite + Reduced azurin + H+ (R00785, EC 1.7.2.1). Catalysed by nitrite reductase (NO-forming): nirK.
3) Nitric oxide => Nitrous oxide. Reaction R00294.
4) Nitrous oxide => Nitrogen. Nitrogen + 2 Ferricytochrome c + H2O <=> Nitrous oxide + 2 Ferrocytochrome c + 2 H+ (R02804, EC 1.7.2.4). Catalysed by nitrous-oxide reductase: nosZ (I3J27_16950).

[Further reactions]
- Nitrogen => Ammonia. 16 ATP + Nitrogen + 8 Reduced ferredoxin + 8 H+ + 16 H2O <=> 16 Orthophosphate + 16 ADP + 8 Oxidized ferredoxin + 2 Ammonia + Hydrogen (R05185, EC 1.18.6.1). Catalysed by nitrogenase molybdenum-iron protein alpha chain: nifD (I3J27_34315); nitrogenase iron protein NifH: nifH (I3J27_34185); nitrogenase molybdenum-iron protein beta chain: nifK (I3J27_34310).
- Ammonia => L-Glutamine. ATP + L-Glutamate + Ammonia <=> ADP + Orthophosphate + L-Glutamine (R00253, EC 6.3.1.2). Catalysed by glutamine synthetase: I3J27_17045, glnA (I3J27_21085), I3J27_37605.
- L-Glutamate <=> Ammonia. L-Glutamate + NAD+ + H2O <=> 2-Oxoglutarate + Ammonia + NADH + H+ (R00243, EC 1.4.1.2). Catalysed by glutamate dehydrogenase: I3J27_36410.
- L-Glutamate <=> Ammonia. L-Glutamate + NADP+ + H2O <=> 2-Oxoglutarate + Ammonia + NADPH + H+ (R00248, EC 1.4.1.13). Catalysed by glutamate synthase (NADPH) large chain: gltB (I3J27_05160).
- L-Glutamine => L-Glutamate. 2 L-Glutamate + NADP+ <=> L-Glutamine + 2-Oxoglutarate + NADPH + H+ (R00114, EC 1.4.1.13). Catalysed by glutamate synthase (NADPH) large chain: gltB.
- CO2 => HCO3-. HCO3- + H+ <=> CO2 + H2O (R10092, EC 4.2.1.1). Catalysed by carbonic anhydrase: I3J27_37275.
- HCO3- + Cyanate => Carbamate. Cyanate + H+ + HCO3- <=> CO2 + Carbamate (R03546, EC 4.2.1.104). Catalysed by cyanate lyase: cynS (I3J27_24740).
- Formamide => Ammonia + Formate. Formamide + H2O <=> Formate + Ammonia (R00524, EC 3.5.1.49). Catalysed by formamidase: I3J27_26710, I3J27_38150.
- Nitrile => Ammonia. Nitrile + 2 H2O <=> Carboxylate + Ammonia (R00540, EC 3.5.5.1). Catalysed by nitrilase: I3J27_13605.

[Other genes on the map]
- I3J27_10405: MFS transporter [K02575]
- I3J27_10390: ABC transporter substrate-binding protein [K15576]
- ntrB (I3J27_10395): nitrate ABC transporter permease [K15577]
- I3J27_10400: ABC transporter ATP-binding protein [K15578; EC 7.3.2.4]

This pathway is Nitrogen metabolism - Bradyrhizobium xenonodulans.
KEGG pathway bxn00910
Class: Metabolism > Energy metabolism

[Modules complete in this genome]
- Denitrification, nitrate => nitrogen (M00529)
- Nitrogen fixation, nitrogen => ammonia (M00175)
